A KEGG organism pathway
Organism: Amycolatopsis sp. YIM 10 (Prokaryotes > Bacteria > Actinomycetota > Amycolatopsis)
Genes are placed on KEGG's reference pathway by orthology. The organism may not use every step.

Reaction sequence 1:
1. Acetyl-CoA <=> Acetoacetyl-CoA. 2 Acetyl-CoA <=> CoA + Acetoacetyl-CoA (R00238, EC 2.3.1.16, 2.3.1.9). Catalysed by acetyl-CoA C-acetyltransferase: fadI (YIM_47300), YIM_09040, fadA1 (YIM_05010), fadA2 (YIM_05915), fadA3 (YIM_14515), YIM_14530, YIM_21940, caiD2 (YIM_20775), paaJ3 (YIM_33185).
2. Acetoacetyl-CoA + Acetyl-CoA => (S)-3-Hydroxy-3-methylglutaryl-CoA. (S)-3-Hydroxy-3-methylglutaryl-CoA + CoA <=> Acetyl-CoA + H2O + Acetoacetyl-CoA (R01978, EC 2.3.3.10). Catalysed by hydroxymethylglutaryl-CoA synthase: YIM_21935.
3. (S)-3-Hydroxy-3-methylglutaryl-CoA => Acetoacetate + Acetyl-CoA. (S)-3-Hydroxy-3-methylglutaryl-CoA <=> Acetyl-CoA + Acetoacetate (R01360, EC 4.1.3.4). Catalysed by hydroxymethylglutaryl-CoA lyase: yngG3 (YIM_42825), yngG1 (YIM_29905), yngG2 (YIM_34835).
4. Acetoacetate <=> (R)-3-Hydroxybutanoate. (R)-3-Hydroxybutanoate + NAD+ <=> Acetoacetate + NADH + H+ (R01361, EC 1.1.1.30). Catalysed by 3-hydroxybutyrate dehydrogenase: bdhA1 (YIM_11780).
5. From the product of step 3: Acetoacetate => Acetone. Acetoacetate <=> Acetone + CO2 (R01366, EC 4.1.1.4). Catalysed by acetoacetate decarboxylase: adc (YIM_22705).

Reaction sequence 2:
1. L-Glutamate => 4-Aminobutanoate. L-Glutamate <=> 4-Aminobutanoate + CO2 (R00261, EC 4.1.1.15). Catalysed by glutamate decarboxylase: gadB (YIM_20840).
2. 4-Aminobutanoate <=> Succinate semialdehyde. 4-Aminobutanoate + 2-Oxoglutarate <=> Succinate semialdehyde + L-Glutamate (R01648, EC 2.6.1.19). Catalysed by 4-aminobutyrate aminotransferase: davT1 (YIM_05970), argD2 (YIM_38235); 4-aminobutyrate aminotransferase / (S)-3-amino-2-methylpropionate transaminase / 5-aminovalerate transaminase: davT2 (YIM_41785), gabT1 (YIM_16720).
3. Succinate semialdehyde => Succinate. Succinate semialdehyde + NAD+ + H2O <=> Succinate + NADH + H+ (R00713, EC 1.2.1.16). Catalysed by succinate-semialdehyde dehydrogenase / glutarate-semialdehyde dehydrogenase: gabD2 (YIM_14235), gabD1 (YIM_05975), gabD4 (YIM_21595), gabD5 (YIM_22015). Alternatively: Succinate semialdehyde + NADP+ + H2O <=> Succinate + NADPH + H+ (R00714, EC 1.2.1.16, 1.2.1.79). Catalysed by succinate-semialdehyde dehydrogenase / glutarate-semialdehyde dehydrogenase: gabD2, gabD1, gabD4, gabD5.

Further reactions:
Acetoacetate => Acetoacetyl-CoA. ATP + Acetoacetate + CoA <=> AMP + Diphosphate + Acetoacetyl-CoA (R01357, EC 6.2.1.16). Catalysed by acetoacetyl-CoA synthetase: acsA1 (YIM_01495).
Propan-2-ol <=> Acetone. Propan-2-ol + NAD+ <=> Acetone + NADH + H+ (R10703, EC 1.1.1.-). Catalysed by NAD+-dependent secondary alcohol dehydrogenase Adh1: adhT2 (YIM_15210).
Succinate <=> Fumarate. Quinone + Succinate <=> Hydroquinone + Fumarate (R02164, EC 1.3.5.1). Catalysed by succinate dehydrogenase flavoprotein subunit: sdhA2 (YIM_43320), sdhA1 (YIM_13125), frdA (YIM_19355); succinate dehydrogenase iron-sulfur subunit: sdhB (YIM_43325), frdB1 (YIM_13130), frdB2 (YIM_19350); succinate dehydrogenase cytochrome b subunit: YIM_43310, YIM_19360; succinate dehydrogenase membrane anchor subunit: YIM_43315.
(R)-Malate <=> Pyruvate. (R)-Malate + NAD+ <=> Pyruvate + CO2 + NADH + H+ (R00215, EC 1.1.1.83). Catalysed by tartrate dehydrogenase/decarboxylase / D-malate dehydrogenase: ttuC (YIM_40120), dmlA (YIM_05980), YIM_16200.
Pyruvate => (S)-2-Acetolactate. (S)-2-Acetolactate + CO2 <=> 2 Pyruvate (R00226, EC 2.2.1.6). Catalysed by acetolactate synthase I/II/III large subunit: ydaP2 (YIM_45885), ilvB1 (YIM_09645), mdlC1 (YIM_19135), ilvX (YIM_05950), aruI2 (YIM_06060), ilvB2 (YIM_31110), mdlC2 (YIM_22205), ilvG2 (YIM_23390); acetolactate synthase I/III small subunit: ilvH (YIM_09650).
(R)-Acetoin <=> (R,R)-Butane-2,3-diol. (R,R)-Butane-2,3-diol + NAD+ <=> (R)-Acetoin + NADH + H+ (R02946, EC 1.1.1.4). Catalysed by (R,R)-butanediol dehydrogenase / meso-butanediol dehydrogenase / diacetyl reductase: yjmD (YIM_36870); meso-butanediol dehydrogenase / (S,S)-butanediol dehydrogenase / diacetyl reductase: budC2 (YIM_25290).
Diacetyl => (R)-Acetoin. (R)-Acetoin + NAD+ <=> Diacetyl + NADH + H+ (R02855, EC 1.1.1.303). Catalysed by (R,R)-butanediol dehydrogenase / meso-butanediol dehydrogenase / diacetyl reductase: yjmD; meso-butanediol dehydrogenase / (S,S)-butanediol dehydrogenase / diacetyl reductase: budC2.
Diacetyl => (S)-Acetoin. Diacetyl + NADH + H+ <=> (S)-Acetoin + NAD+ (R09078, EC 1.1.1.304). Catalysed by meso-butanediol dehydrogenase / (S,S)-butanediol dehydrogenase / diacetyl reductase: budC2; meso-butanediol dehydrogenase / (S,S)-butanediol dehydrogenase / diacetyl reductase: gdhI1 (YIM_30660).
(S)-Acetoin <=> (S,S)-Butane-2,3-diol. (S,S)-Butane-2,3-diol + NAD+ <=> (S)-Acetoin + NADH + H+ (R03707, EC 1.1.1.76). Catalysed by meso-butanediol dehydrogenase / (S,S)-butanediol dehydrogenase / diacetyl reductase: budC2; meso-butanediol dehydrogenase / (S,S)-butanediol dehydrogenase / diacetyl reductase: gdhI1.
Pyruvate => Acetyl-CoA. 2 Reduced ferredoxin + Acetyl-CoA + CO2 + 2 H+ <=> 2 Oxidized ferredoxin + Pyruvate + CoA (R01196, EC 1.2.7.11). Catalysed by 2-oxoglutarate/2-oxoacid ferredoxin oxidoreductase subunit alpha: korA2 (YIM_44985), korA1 (YIM_21750); 2-oxoglutarate/2-oxoacid ferredoxin oxidoreductase subunit beta: korB2 (YIM_44990), korB1 (YIM_21745).
Butanal => Butanoyl-CoA. Butanal + CoA + NAD+ <=> Butanoyl-CoA + NADH + H+ (R01172, EC 1.2.1.10). Catalysed by acetaldehyde dehydrogenase: mhpF (YIM_27905).
Crotonoyl-CoA <=> (S)-3-Hydroxybutanoyl-CoA. (S)-3-Hydroxybutanoyl-CoA <=> Crotonoyl-CoA + H2O (R03026, EC 4.2.1.150, 4.2.1.17). Catalysed by enoyl-CoA hydratase: YIM_44980, YIM_09170; short-chain-enoyl-CoA hydratase: echA3 (YIM_14480); 3-hydroxyacyl-CoA dehydrogenase / enoyl-CoA hydratase / 3-hydroxybutyryl-CoA epimerase: fadJ1 (YIM_05920).
(S)-3-Hydroxybutanoyl-CoA <=> Acetoacetyl-CoA. (S)-3-Hydroxybutanoyl-CoA + NAD+ <=> Acetoacetyl-CoA + NADH + H+ (R01975, EC 1.1.1.35). Catalysed by 3-hydroxyacyl-CoA dehydrogenase / enoyl-CoA hydratase / 3-hydroxybutyryl-CoA epimerase: fadJ1; 3-hydroxyacyl-CoA dehydrogenase: fadB2 (YIM_23455).
(S)-3-Hydroxybutanoyl-CoA <=> Acetoacetyl-CoA. (S)-3-Hydroxybutanoyl-CoA + NADP+ <=> Acetoacetyl-CoA + NADPH + H+ (R01976, EC 1.1.1.157). Catalysed by 3-hydroxybutyryl-CoA dehydrogenase: fadB1 (YIM_06505), mmgB (YIM_03030), paaH (YIM_23565), fadB3 (YIM_29300), fadB4 (YIM_46355).
(S)-3-Hydroxybutanoyl-CoA <=> (R)-3-Hydroxybutanoyl-CoA (R03276, EC 5.1.2.3). Catalysed by 3-hydroxyacyl-CoA dehydrogenase / enoyl-CoA hydratase / 3-hydroxybutyryl-CoA epimerase: fadJ1.
Crotonoyl-CoA => Butanoyl-CoA. Butanoyl-CoA + NADP+ <=> Crotonoyl-CoA + NADPH + H+ (R09738, EC 1.3.1.86). Catalysed by crotonyl-CoA reductase: ccr1 (YIM_09020).
(R)-3-Hydroxybutanoyl-CoA <=> Poly-beta-hydroxybutyrate. n (R)-3-Hydroxybutanoyl-CoA <=> Poly-beta-hydroxybutyrate + n CoA (R04254, EC 2.3.1.304). Catalysed by poly[(R)-3-hydroxyalkanoate] polymerase subunit PhaC: phbC (YIM_05875).
Maleic acid <=> Fumarate (R01087, EC 5.2.1.1). Catalysed by maleate isomerase: maiA1 (YIM_06000), maiA2 (YIM_29125).
2-Hydroxyglutarate <=> 2-Hydroxyglutaryl-CoA. Acetyl-CoA + 2-Hydroxyglutarate <=> Acetate + 2-Hydroxyglutaryl-CoA (R04000, EC 2.8.3.12). Catalysed by glutaconate CoA-transferase, subunit A: catI1 (YIM_10370), catI2 (YIM_23575); glutaconate CoA-transferase, subunit B: catJ1 (YIM_10375), catJ2 (YIM_23570).
meso-2,3-Butanediol <=> (S)-Acetoin. meso-2,3-Butanediol + NAD+ <=> (S)-Acetoin + NADH + H+ (R10504, EC 1.1.1.-). Catalysed by (R,R)-butanediol dehydrogenase / meso-butanediol dehydrogenase / diacetyl reductase: yjmD.
meso-2,3-Butanediol <=> (R)-Acetoin. meso-2,3-Butanediol + NAD+ <=> (R)-Acetoin + NADH + H+ (R10505, EC 1.1.1.-). Catalysed by meso-butanediol dehydrogenase / (S,S)-butanediol dehydrogenase / diacetyl reductase: budC2; meso-butanediol dehydrogenase / (S,S)-butanediol dehydrogenase / diacetyl reductase: gdhI1.

Compounds on the reference map, across all species:
Pyruvate; Acetyl-CoA; L-Glutamate; 2-Oxoglutarate; Succinate; Succinyl-CoA; Fumarate; Methanol; Butanoyl-CoA; Acetoacetate; Acetone; Succinate semialdehyde; Butanoic acid; Acetoacetyl-CoA; 4-Aminobutanoate; (S)-3-Hydroxy-3-methylglutaryl-CoA; (R)-Malate; Diacetyl; (R)-Acetoin; Crotonoyl-CoA; 4-Hydroxybutanoic acid; (R)-3-Hydroxybutanoate; (S)-3-Hydroxybutanoyl-CoA; Maleic acid; Butanal; (S)-Acetoin; Propan-2-ol; Vinylacetyl-CoA; Glutaconyl-1-CoA; Butanoylphosphate; 2-Hydroxyglutarate; (R,R)-Butane-2,3-diol; (S,S)-Butane-2,3-diol; 2-Hydroxyglutaryl-CoA; (R)-3-Hydroxybutanoyl-CoA; (R)-3-((R)-3-Hydroxybutanoyloxy)butanoate; (S)-2-Acetolactate; 1-Butanol; Poly-beta-hydroxybutyrate; 3-Butynoate; 3-Butyn-1-al; 3-Butyn-1-ol; 4-Hydroxybutyryl-CoA; Methyl acetate; meso-2,3-Butanediol; Propane; Butane

This pathway is Butanoate metabolism - Amycolatopsis sp. YIM 10.
KEGG pathway amyy00650
Class: Metabolism > Carbohydrate metabolism

Modules complete in this genome:
GABA (gamma-Aminobutyrate) shunt (M00027)
Ketone body biosynthesis, acetyl-CoA => acetoacetate/3-hydroxybutyrate/acetone (M00088)

Related pathways:
Glycolysis / Gluconeogenesis; Citrate cycle (TCA cycle); Alanine, aspartate and glutamate metabolism; Arginine and proline metabolism; Pyruvate metabolism; Vitamin B6 metabolism; Biosynthesis of type II polyketide backbone
